UDP-alpha-D-glucuronate biosynthesis in Thermohalobacter berrensis

Class: Nucleotide-sugar biosynthesis. Proteins placed by automatic annotation (unreviewed entries).

Sub-pathway: UDP-alpha-D-glucuronate from UDP-alpha-D-glucose
Step 1 of 1: UDP-glucose 6-dehydrogenase (EC 1.1.1.22). Genes: BET03_02945 (A0A419T4B1)
  UDP-alpha-D-glucose + 2 NAD(+) + H2O = UDP-alpha-D-glucuronate + 2 NADH + 3 H(+) [RHEA:23596]
